Organism: Streptomyces agglomeratus. Proteins placed by automatic annotation (unreviewed entries).

Other members. Genes: lspA (AS594_25300, A0A1E5PCN0)

Pathway: lipoprotein biosynthesis (signal peptide cleavage) (protein modification) in Streptomyces agglomeratus.
